Threonine biosynthesis in Aeribacillus pallidus KCTC3564

Genome GCF_002243625.1 (Bacilli); 2 of 3 orthologous groups present.

- ThrB, Homoserine kinase (COG0083; EC 2.7.1.39): AP3564_RS09245 (WP_063387081.1, 306 aa)
- ThrC, Threonine synthase (COG0498; EC 4.2.3.1): AP3564_RS09240 (WP_063387082.1, 353 aa)
Not found in this genome: SrkA (COG2334)
